A KEGG organism pathway
Organism: Gimesia benthica (Prokaryotes > Bacteria > Planctomycetota > Gimesia)
Projected from a reference pathway through KEGG orthologs, so not all of it need apply to this organism.

Reactions
  L-Glutamate => L-Glutamyl 5-phosphate. ATP + L-Glutamate <=> ADP + L-Glutamyl 5-phosphate (R00239, EC 2.7.2.11). Catalysed by glutamate 5-kinase: proB (F1728_17450).
  L-Glutamyl 5-phosphate => L-Glutamate 5-semialdehyde. L-Glutamate 5-semialdehyde + Orthophosphate + NADP+ <=> L-Glutamyl 5-phosphate + NADPH + H+ (R03313, EC 1.2.1.41). Catalysed by glutamate-5-semialdehyde dehydrogenase: F1728_08285.

Name of this pathway: Carbapenem biosynthesis - Gimesia benthica
KEGG pathway gim00332
Class: Metabolism > Biosynthesis of other secondary metabolites
